Thiamine metabolism in Oleispira sp.
Subsystem of Oleispira_sp__MAG_01__testmultiplegenomes_RAST_fbamodel_SEED_model (TheMEMOLab/SalmonMicrobialGenomeAtlas_SMGA), a genome-scale metabolic model of Oleispira sp.. It holds 7 reactions and 5 genes.
The model file names no subsystems; reactions are grouped by the subsystem or pathway that their identifiers have in BiGG, VMH, KEGG or MetaCyc, so a group may be only a fragment of its pathway.

- ATP + Toxopyrimidine => ADP + H+ + 4-Amino-5-phosphomethyl-2-methylpyrimidine in the cytosol_0. ATP:4-amino-5-hydroxymethyl-2-methylpyrimidine 5-phosphotransferase (EC 2.7.1.49), encoded by Oleispira_sp._MAG_01__testmultiplegenomes.RAST.CDS.1060.
- ATP + H+ + 4-Amino-5-phosphomethyl-2-methylpyrimidine => ADP + 4-Amino-2-methyl-5-diphosphomethylpyrimidine in the cytosol_0. ATP:4-amino-2-methyl-5-phosphomethylpyrimidine phosphotransferase (EC 2.7.4.7), encoded by Oleispira_sp._MAG_01__testmultiplegenomes.RAST.CDS.1060.
- S-Adenosyl-L-methionine + AIR <=> Formate + L-Methionine + H+ + CO + 4-Amino-5-phosphomethyl-2-methylpyrimidine + 5'-Deoxyadenosine in the cytosol_0. thiC gene name (EC 4.1.99.17), encoded by Oleispira_sp._MAG_01__testmultiplegenomes.RAST.CDS.1056.
- Pyruvate + H+ + Glyceraldehyde3-phosphate => CO2 + 1-deoxy-D-xylulose5-phosphate in the cytosol_0. 1-Deoxy-D-xylulose-5-phosphate pyruvate-lyase (carboxylating) (EC 2.2.1.7), encoded by Oleispira_sp._MAG_01__testmultiplegenomes.RAST.CDS.3240.
- ATP + H+ + Thiamine phosphate => ADP + TPP in the cytosol_0. ATP:thiamin-phosphate phosphotransferase (EC 2.7.4.16), encoded by Oleispira_sp._MAG_01__testmultiplegenomes.RAST.CDS.1112.
- O2 + Glycine => H2O2 + Iminoglycine in the cytosol_0. glycine oxidase (EC 1.4.3.19), encoded by Oleispira_sp._MAG_01__testmultiplegenomes.RAST.CDS.1057.
- ATP + Thiamin => TPP + H+ + AMP in the cytosol_0. ATP thiamine diphosphotransferase (EC 2.7.6.2), encoded by unknown gene.

Genes: Oleispira_sp._MAG_01__testmultiplegenomes.RAST.CDS.1060, Oleispira_sp._MAG_01__testmultiplegenomes.RAST.CDS.3240, Oleispira_sp._MAG_01__testmultiplegenomes.RAST.CDS.1112, Oleispira_sp._MAG_01__testmultiplegenomes.RAST.CDS.1057, Oleispira_sp._MAG_01__testmultiplegenomes.RAST.CDS.1056